Organism: Salicibibacter kimchii. Proteins placed by automatic annotation (unreviewed entries).

Sub-pathway: L-glutamate 5-semialdehyde from L-glutamate
Step 1 of 2: glutamate 5-kinase (EC 2.7.2.11). Genes: proB (DT065_05280, A0A345BX10)
  L-glutamate + ATP = L-glutamyl 5-phosphate + ADP [RHEA:14877]
Step 2 of 2: glutamate-5-semialdehyde dehydrogenase (EC 1.2.1.41). Genes: proA (DT065_05285, A0A345BX11)
  L-glutamate 5-semialdehyde + phosphate + NADP(+) = L-glutamyl 5-phosphate + NADPH + H(+) [RHEA:19541]

Sub-pathway: L-glutamate 5-semialdehyde from L-ornithine
Step 1 of 1: ornithine aminotransferase (EC 2.6.1.13). Genes: rocD (DT065_01010, A0A345BUV5)
  a 2-oxocarboxylate + L-ornithine = L-glutamate 5-semialdehyde + an L-alpha-amino acid [RHEA:13877]

Sub-pathway: L-proline from L-glutamate 5-semialdehyde
Step 1 of 1: pyrroline-5-carboxylate reductase (EC 1.5.1.2). Genes: proC (DT065_05290, A0A345BX12)
  L-proline + NAD(+) = (S)-1-pyrroline-5-carboxylate + NADH + 2 H(+) [RHEA:14105]
  L-proline + NADP(+) = (S)-1-pyrroline-5-carboxylate + NADPH + 2 H(+) [RHEA:14109]

Pathway: L-proline biosynthesis (amino-acid biosynthesis) in Salicibibacter kimchii.
